# Chromatin organisation > histone chaperone activities > FACT histone chaperone complex > component SSRP

Organism: Sorghum bicolor
Source: MapMan bin assignment (PLAZA 5.0)

Genes assigned to this bin (2):
- LOC8084374 (FACT complex subunit SSRP1)
- LOC8080975 (FACT complex subunit SSRP1-B)

Identifier: 12.2.2.2
Parent bin: Chromatin organisation > histone chaperone activities > FACT histone chaperone complex
